EFS
Organism: Homo sapiens
Modification: phosphorylation
Evidence: text mining, prediction, high-throughput screens or automatic expansion of pathway diagrams; not curated as such by hand; the effect may be indirect
Protein name: Embryonal Fyn-associated substrate

Proteins and sites reported downstream:
1. PPP1R12A: Thr696 [REACH; PMID 28749013]; Thr853 [REACH; PMID 26847850, 28749013]
2. PPP1R14A: Thr38 [Sparser; PMID 29528115]